Pathway: DNA replication - Pelodictyon phaeoclathratiforme
KEGG pathway pph03030
Organism: Pelodictyon phaeoclathratiforme (Prokaryotes > Bacteria > Chlorobiota > Pelodictyon)
The steps and any description are KEGG's general ones. This genome's genes are matched to them by orthology.
Class: Genetic Information Processing > Replication and repair

A complex network of interacting proteins and enzymes is required for DNA replication. Generally, DNA replication follows a multistep enzymatic pathway. At the DNA replication fork, a DNA helicase (DnaB or MCM complex) precedes the DNA synthetic machinery and unwinds the duplex parental DNA in cooperation with the SSB or RPA. On the leading strand, replication occurs continuously in a 5 to 3 direction, whereas on the lagging strand, DNA replication occurs discontinuously by synthesis and joining of short Okazaki fragments. In prokaryotes, the leading strand replication apparatus consists of a DNA polymerase (pol III core), a sliding clamp (beta), and a clamp loader (gamma delta complex). The DNA primase (DnaG) is needed to form RNA primers. Normally, during replication of the lagging-strand DNA template, an RNA primer is removed either by an RNase H or by the 5 to 3 exonuclease activity of DNA pol I, and the DNA ligase joins the Okazaki fragments. In eukaryotes, three DNA polymerases (alpha, delta, and epsilon) have been identified. DNA primase forms a permanent complex with DNA polymerase alpha. PCNA and RFC function as a clamp and a clamp loader. FEN 1 and RNase H1 remove the RNA from the Okazaki fragments and DNA ligase I joins the DNA.

## Genes
- Ppha_1670: Exonuclease RNase T and DNA polymerase III [K02342; EC 2.7.7.7]
- Ppha_1547: DNA polymerase III, alpha subunit [K02337; EC 2.7.7.7]
- Ppha_1622: DNA polymerase III, subunits gamma and tau [K02343; EC 2.7.7.7]
- Ppha_0715: DNA-directed DNA polymerase [K02341; EC 2.7.7.7]
- Ppha_2577: DNA polymerase III, delta subunit [K02340; EC 2.7.7.7]
- Ppha_0002: DNA polymerase III, beta subunit [K02338; EC 2.7.7.7]
- Ppha_2606: replicative DNA helicase [K02314; EC 5.6.2.3]
- Ppha_0728: DNA primase [K02316; EC 2.7.7.101]
- Ppha_0108: single-strand binding protein [K03111]
- Ppha_2576: single-strand binding protein [K03111]
- Ppha_0706: ribonuclease H [K03469; EC 3.1.26.4]
- Ppha_0018: Ribonuclease H [K03470; EC 3.1.26.4]
- Ppha_0655: DNA polymerase I [K02335; EC 2.7.7.7]
- Ppha_0483: DNA ligase, NAD-dependent [K01972; EC 6.5.1.2]
- Ppha_0006: DNA polymerase B region [K02319; EC 2.7.7.7]
